Spermidine biosynthesis in Kosakonia quasisacchari

Class: Amine and polyamine biosynthesis. Proteins placed by automatic annotation (unreviewed entries).

Sub-pathway: spermidine from putrescine
Step 1 of 1: spermidine synthase (EC 2.5.1.16). Genes: speE (E0L21_07085, A0A4R0HQM6)
  S-adenosyl 3-(methylsulfanyl)propylamine + putrescine = S-methyl-5'-thioadenosine + spermidine + H(+) [RHEA:12721]
